# Solute transport > carrier-mediated transport > phosphate transporter (PHT2)

Organism: Capsicum annuum
Source: MapMan bin assignment (PLAZA 5.0)

Genes assigned to this bin (1):
- CAN.G832.1

Identifier: 24.2.17
Parent bin: Solute transport > carrier-mediated transport
